# Oxidative phosphorylation - Comamonas flocculans
KEGG pathway cof00190
Organism: Comamonas flocculans (Prokaryotes > Bacteria > Betaproteobacteria > Comamonas)
The steps and any description are KEGG's general ones. This genome's genes are matched to them by orthology.
Class: Metabolism > Energy metabolism

## Reactions
  Succinate + Quinone => Fumarate + Hydroquinone. Quinone + Succinate <=> Hydroquinone + Fumarate (R02164, EC 1.3.5.1). Catalysed by succinate dehydrogenase flavoprotein subunit: FOZ74_00390; succinate dehydrogenase iron-sulfur subunit: FOZ74_00395; succinate dehydrogenase cytochrome b subunit: sdhC (FOZ74_00380); succinate dehydrogenase membrane anchor subunit: sdhD (FOZ74_00385).
  Ubiquinone + NADH + H+ => Ubiquinol + NAD+. Ubiquinone + NADH + H+ + 4 H+ <=> Ubiquinol + NAD+ + 4 H+ (R11945, EC 7.1.1.2). Catalysed by NADH-quinone oxidoreductase subunit A: FOZ74_02275; NADH-quinone oxidoreductase subunit B: FOZ74_02270; NADH-quinone oxidoreductase subunit C: FOZ74_02265; NADH-quinone oxidoreductase subunit D: FOZ74_02260; NADH-quinone oxidoreductase subunit E: nuoE (FOZ74_02255); NADH-quinone oxidoreductase subunit F: nuoF (FOZ74_02250); NADH-quinone oxidoreductase subunit G: FOZ74_02245; NADH-quinone oxidoreductase subunit H: nuoH (FOZ74_02240); NADH-quinone oxidoreductase subunit I: nuoI (FOZ74_02235); NADH-quinone oxidoreductase subunit J: FOZ74_02230; NADH-quinone oxidoreductase subunit K: nuoK (FOZ74_02225); NADH-quinone oxidoreductase subunit L: nuoL (FOZ74_02220); NADH-quinone oxidoreductase subunit M: FOZ74_02215; NADH-quinone oxidoreductase subunit N: nuoN (FOZ74_02210).

## Other genes on the map
  petA (FOZ74_13925): ubiquinol-cytochrome c reductase iron-sulfur subunit [K00411; EC 7.1.1.8]
  FOZ74_13930: cytochrome bc complex cytochrome b subunit [K00412]
  FOZ74_13935: cytochrome c1 [K00413]
  FOZ74_02360: protoheme IX farnesyltransferase [K02257; EC 2.5.1.141]
  cyoE (FOZ74_09910): protoheme IX farnesyltransferase [K02257; EC 2.5.1.141]
  FOZ74_02385: cytochrome c oxidase subunit 3 [K02276; EC 7.1.1.9]
  ctaD (FOZ74_02400): cytochrome c oxidase subunit I [K02274; EC 7.1.1.9]
  FOZ74_09905: cytochrome C oxidase subunit I [K02274; EC 7.1.1.9]
  FOZ74_09930: cbb3-type cytochrome c oxidase subunit I [K02274; EC 7.1.1.9]
  coxB (FOZ74_02405): cytochrome c oxidase subunit II [K02275; EC 7.1.1.9]
  FOZ74_09900: cytochrome C oxidase subunit II [K02275; EC 7.1.1.9]
  FOZ74_02395: cytochrome c oxidase assembly protein [K02258]
  FOZ74_02365: heme A synthase [K02259; EC 1.17.99.9]
  FOZ74_09895: cytochrome oxidase assembly protein [K02259; EC 1.17.99.9]
  FOZ74_00470: hypothetical protein [K00404; EC 7.1.1.9]
  ccoN (FOZ74_13150): cytochrome-c oxidase, cbb3-type subunit I [K00404; EC 7.1.1.9]
  FOZ74_00475: cytochrome-c oxidase [K00405]
  ccoO (FOZ74_13155): cytochrome-c oxidase, cbb3-type subunit II [K00405]
  FOZ74_13160: CcoQ/FixQ family Cbb3-type cytochrome c oxidase assembly chaperone [K00407]
  ccoP (FOZ74_13165): cytochrome-c oxidase, cbb3-type subunit III [K00406]
  FOZ74_15630: cytochrome bd-I ubiquinol oxidase subunit CydA [K00425; EC 7.1.1.7]
  cydB (FOZ74_15635): cytochrome d ubiquinol oxidase subunit II [K00426; EC 7.1.1.7]
  cydX (FOZ74_15640): cytochrome bd-I oxidase subunit CydX [K00424; EC 7.1.1.7]
  FOZ74_03275: c-type cytochrome [K08738]
  FOZ74_05100: F0F1 ATP synthase subunit alpha [K02111; EC 7.1.2.2, 7.2.2.1]
  atpD (FOZ74_05090): F0F1 ATP synthase subunit beta [K02112; EC 7.1.2.2, 7.2.2.1]
  atpG (FOZ74_05095): F0F1 ATP synthase subunit gamma [K02115]
  FOZ74_05105: F0F1 ATP synthase subunit delta [K02113]
  FOZ74_05085: F0F1 ATP synthase subunit epsilon [K02114]
  atpB (FOZ74_05120): F0F1 ATP synthase subunit A [K02108]
  FOZ74_05110: F0F1 ATP synthase subunit B [K02109]
  atpE (FOZ74_05115): F0F1 ATP synthase subunit C [K02110]
  FOZ74_02165: inorganic diphosphatase [K01507; EC 3.6.1.1]

## Modules complete in this genome
  Cytochrome c oxidase, cbb3-type (M00156)
  Cytochrome bd ubiquinol oxidase (M00153)
  NADH:quinone oxidoreductase, prokaryotes (M00144)
  Succinate dehydrogenase, prokaryotes (M00149)
  Cytochrome bc1 complex respiratory unit (M00151)
  Cytochrome c oxidase, prokaryotes (M00155)
  F-type ATPase, prokaryotes and chloroplasts (M00157)
